mmp14
Organism: Xenopus tropicalis

Ligands in cell-cell communication lists:
lum: listed by ConnectomeDB2025; inferred from the human pair; PMID 25304424
timp2: listed by ConnectomeDB2025; inferred from the human pair; PMID 18055817